Thiamine diphosphate biosynthesis in Grimontia hollisae CIP 101886

Class: Cofactor biosynthesis. Proteins placed by automatic annotation (unreviewed entries).

Sub-pathway: thiamine phosphate from 4-amino-2-methyl-5-diphosphomethylpyrimidine and 4-methyl-5-(2-phosphoethyl)-thiazole
Step 1 of 1: thiamine phosphate synthase (EC 2.5.1.3). Genes: VHA_000218 (D0I387)
  4-methyl-5-(2-phosphooxyethyl)-thiazole + 4-amino-2-methyl-5-(diphosphooxymethyl)pyrimidine + H(+) = thiamine phosphate + diphosphate [RHEA:22328]
  2-(2-carboxy-4-methylthiazol-5-yl)ethyl phosphate + 4-amino-2-methyl-5-(diphosphooxymethyl)pyrimidine + 2 H(+) = thiamine phosphate + CO2 + diphosphate [RHEA:47848]
  2-[(2R,5Z)-2-carboxy-4-methylthiazol-5(2H)-ylidene]ethyl phosphate + 4-amino-2-methyl-5-(diphosphooxymethyl)pyrimidine + 2 H(+) = thiamine phosphate + CO2 + diphosphate [RHEA:47844]

Sub-pathway: thiamine diphosphate from thiamine phosphate
Step 1 of 1: thiamine-phosphate kinase (EC 2.7.4.16). Genes: thiL (VHA_001756, D0I7N2)
  thiamine phosphate + ATP = thiamine diphosphate + ADP [RHEA:15913]

Not placed at a step:
Member: tRNA uracil 4-sulfurtransferase (EC 2.8.1.4). Genes: thiI (VHA_001748, D0I7M4)
  [ThiI sulfur-carrier protein]-S-sulfanyl-L-cysteine + a uridine in tRNA + 2 reduced [2Fe-2S]-[ferredoxin] + ATP + H(+) = [ThiI sulfur-carrier protein]-L-cysteine + a 4-thiouridine in tRNA + 2 oxidized [2Fe-2S]-[ferredoxin] + AMP + diphosphate [RHEA:24176]
  [ThiS sulfur-carrier protein]-C-terminal Gly-Gly-AMP + S-sulfanyl-L-cysteinyl-[cysteine desulfurase] + AH2 = [ThiS sulfur-carrier protein]-C-terminal-Gly-aminoethanethioate + L-cysteinyl-[cysteine desulfurase] + A + AMP + 2 H(+) [RHEA:43340]
Member: phosphomethylpyrimidine synthase (EC 4.1.99.17). Genes: thiC (VHA_000219, D0I388)
  5-amino-1-(5-phospho-beta-D-ribosyl)imidazole + S-adenosyl-L-methionine = 4-amino-2-methyl-5-(phosphooxymethyl)pyrimidine + CO + 5'-deoxyadenosine + formate + L-methionine + 3 H(+) [RHEA:24840]
Member: thiazole synthase (EC 2.8.1.10). Genes: thiG (VHA_000215, D0I384)
  [ThiS sulfur-carrier protein]-C-terminal-Gly-aminoethanethioate + 2-iminoacetate + 1-deoxy-D-xylulose 5-phosphate = [ThiS sulfur-carrier protein]-C-terminal Gly-Gly + 2-[(2R,5Z)-2-carboxy-4-methylthiazol-5(2H)-ylidene]ethyl phosphate + 2 H2O + H(+) [RHEA:26297]
Other members. Genes: VHA_001332 (D0I6G5)
